Propanoate metabolism - Corynebacterium coyleae
KEGG pathway ccoy00640
Organism: Corynebacterium coyleae (Prokaryotes > Bacteria > Actinomycetota > Corynebacterium)
Projected from a reference pathway through KEGG orthologs, so not all of it need apply to this organism.
Class: Metabolism > Carbohydrate metabolism

[Reactions]
- Propanoyl-CoA => (S)-Methylmalonyl-CoA. ATP + Propanoyl-CoA + HCO3- <=> ADP + Orthophosphate + (S)-Methylmalonyl-CoA (R01859, EC 6.4.1.3). Catalysed by acetyl-CoA/propionyl-CoA/long-chain acyl-CoA carboxylase, biotin carboxylase, biotin carboxyl carrier protein: accA1 (CCOY_02570), accA2 (CCOY_02725), accC (CCOY_04220); propionyl-CoA/long-chain acyl-CoA carboxylase carboxyl transferase subunit: accD1 (CCOY_02585), accD2 (CCOY_02760); acyl-CoA carboxylase epsilon subunit: CCOY_02755.
- Oxaloacetate + Propanoyl-CoA <=> 2-Methylcitrate. 2-Methylcitrate + CoA <=> Propanoyl-CoA + Oxaloacetate + H2O (R00931, EC 2.3.3.5). Catalysed by 2-methylcitrate synthase: prpC1 (CCOY_02685).
- 2-Methylcitrate => (Z)-But-2-ene-1,2,3-tricarboxylate. 2-Methylcitrate <=> (Z)-But-2-ene-1,2,3-tricarboxylate + H2O (R04424, EC 4.2.1.79). Catalysed by 2-methylcitrate dehydratase: prpD (CCOY_02675).
- (Z)-But-2-ene-1,2,3-tricarboxylate <=> (2S,3R)-3-Hydroxybutane-1,2,3-tricarboxylate. (2S,3R)-3-Hydroxybutane-1,2,3-tricarboxylate <=> (Z)-But-2-ene-1,2,3-tricarboxylate + H2O (R04425, EC 4.2.1.99). Catalysed by aconitate hydratase A / 2-methylisocitrate dehydratase: acn (CCOY_06590).
- (2S,3R)-3-Hydroxybutane-1,2,3-tricarboxylate <=> Succinate. (2S,3R)-3-Hydroxybutane-1,2,3-tricarboxylate <=> Pyruvate + Succinate (R00409, EC 4.1.3.30). Catalysed by methylisocitrate lyase: bcpA (CCOY_02680).
- Propanoyl phosphate <=> Propanoyl-CoA. Propanoyl-CoA + Orthophosphate <=> Propanoyl phosphate + CoA (R00921, EC 2.3.1.8). Catalysed by phosphate acetyltransferase: pta (CCOY_10575).
- 2-Oxobutanoate <=> Propanoyl-CoA. 2-Oxobutanoate + CoA <=> Propanoyl-CoA + Formate (R06987, EC 2.3.1.54). Catalysed by formate C-acetyltransferase: pflB2 (CCOY_06310).
- Enzyme N6-(dihydrolipoyl)lysine => Enzyme N6-(lipoyl)lysine. Enzyme N6-(dihydrolipoyl)lysine + NAD+ <=> Enzyme N6-(lipoyl)lysine + NADH + H+ (R07618, EC 1.8.1.4). Catalysed by dihydrolipoyl dehydrogenase: lpd (CCOY_01060).
- Propanoate <=> Propanoyl phosphate. ATP + Propanoate <=> ADP + Propanoyl phosphate (R01353, EC 2.7.2.1). Catalysed by acetate kinase: ackA (CCOY_10570).
- Propenoyl-CoA => Propanoyl-CoA. Propanoyl-CoA + NADP+ <=> Propenoyl-CoA + NADPH + H+ (R00919, EC 1.3.1.-). Catalysed by acrylyl-CoA reductase (NADPH): acuI (CCOY_11740).
- Acetyl-CoA => Malonyl-CoA. ATP + Acetyl-CoA + HCO3- <=> ADP + Orthophosphate + Malonyl-CoA (R00742, EC 6.4.1.2). Catalysed by acetyl-CoA/propionyl-CoA/long-chain acyl-CoA carboxylase, biotin carboxylase, biotin carboxyl carrier protein: accA1, accA2, accC.
- 2-Hydroxybutanoic acid <=> 2-Oxobutanoate. 2-Hydroxybutanoic acid + NAD+ <=> 2-Oxobutanoate + NADH + H+ (R01000, EC 1.1.1.27). Catalysed by L-lactate dehydrogenase: ldhA (CCOY_05115).

[Modules complete in this genome]
- Methylcitrate cycle (M00982)
